# Dhcr7
Organism: Mus musculus (translated from human by orthology)
Identifier: O88455
Protein name: 7-dehydrocholesterol reductase

Regulation collected from pathway and interaction resources:
1. Hif1a (Hypoxia-inducible factor 1-alpha) regulates transcription of Dhcr7 [HTRIdb; PMID 19828020]
2. Runx2 (Runt-related transcription factor 2) induces transcription of Dhcr7 [ExTRI, NTNU.Curated; PMID 19342447]
3. Sp1 induces transcription of Dhcr7 [ExTRI, TFactS; PMID 11279217]
4. Srebf1 (Sterol regulatory element-binding protein 1) induces transcription of Dhcr7 [ENCODE-proximal, ReMap, TFactS, DoRothEA confidence D; PMID 11279217]
5. Binding partners, no direction known: Fads1 [InnateDB, SPIKE; PMID 17353931, 17145710]